A KEGG organism pathway
Organism: Sitophilus oryzae (rice weevil) (Eukaryotes > Animals > Insects > Coleoptera)
Genes are placed on KEGG's reference pathway by orthology. The organism may not use every step.

Genes
- mtSSB (115880236): single-stranded DNA-binding protein, mitochondrial [K03111]
- 115889922: ribonuclease H1-like [K03469; EC 3.1.26.4]
- 115889965: ribonuclease H1-like [K03469; EC 3.1.26.4]
- RpA-70 (115880325): replication protein A 70 kDa DNA-binding subunit [K07466]
- PCNA (115885314): proliferating cell nuclear antigen [K04802]
- Dna2 (115882846): DNA replication ATP-dependent helicase/nuclease DNA2 [K10742; EC 5.6.2.3, 3.1.-.-]
- Fen1 (115874147): flap endonuclease 1 [K04799; EC 3.1.-.-]
- DNAlig1 (115885097): DNA ligase 1 isoform X1 [K10747; EC 6.5.1.1, 6.5.1.6, 6.5.1.7]
- 115881903: LOW QUALITY PROTEIN: DNA polymerase alpha catalytic subunit-like [K02320; EC 2.7.7.7]
- DNApol-alpha180 (115881905): LOW QUALITY PROTEIN: DNA polymerase alpha catalytic subunit-like [K02320; EC 2.7.7.7]
- DNApol-alpha73 (115880290): DNA polymerase alpha subunit B [K02321]
- DNApol-alpha50 (115875553): LOW QUALITY PROTEIN: DNA primase small subunit [K02684; EC 2.7.7.102]
- 115882863: DNA primase small subunit-like [K02684; EC 2.7.7.102]
- 115882032: probable DNA primase large subunit [K02685]
- 115882695: DNA primase large subunit-like [K02685]
- 115882802: probable DNA primase large subunit [K02685]
- PolD1 (115891039): DNA polymerase delta catalytic subunit [K02327; EC 2.7.7.7]
- PolD2 (115879353): DNA polymerase delta small subunit isoform X1 [K02328]
- 115874869: uncharacterized protein LOC115874869 isoform X1 [K03504]
- DNApol-epsilon255 (115884963): DNA polymerase epsilon catalytic subunit A [K02324; EC 2.7.7.7]
- DNApol-epsilon58 (115881218): DNA polymerase epsilon subunit 2 [K02325; EC 2.7.7.7]
- Chrac-14 (115880623): DNA polymerase epsilon subunit 3 [K02326; EC 2.7.7.7]
- PolE4 (115888320): DNA polymerase epsilon subunit 4 [K03506; EC 2.7.7.7]
- Mcm2 (115879354): DNA replication licensing factor Mcm2 [K02540; EC 5.6.2.3]
- Mcm3 (115889780): DNA replication licensing factor Mcm3 [K02541; EC 5.6.2.3]
- dpa (115877902): DNA replication licensing factor MCM4 [K02212; EC 5.6.2.3]
- Mcm5 (115889186): DNA replication licensing factor Mcm5 [K02209; EC 5.6.2.3]
- Mcm6 (115884999): DNA replication licensing factor Mcm6 [K02542; EC 5.6.2.3]
- Mcm7 (115876462): DNA replication licensing factor Mcm7 [K02210; EC 5.6.2.3]
- RPA2 (115888426): replication protein A 32 kDa subunit-B [K10739]
- 115883041: replication protein A 14 kDa subunit-like [K10740]
- Gnf1 (115881490): replication factor C subunit 1 [K10754]
- 115880865: replication factor C subunit 4 [K10755]
- RfC4 (115881473): replication factor C subunit 2 [K10755]
- RfC38 (115874769): replication factor C subunit 3 [K10756]
- RfC3 (115886297): replication factor C subunit 5 [K10756]
- 115883855: ribonuclease H2 subunit A-like [K10743; EC 3.1.26.4]
- 115889644: ribonuclease H2 subunit A-like [K10743; EC 3.1.26.4]
- 115875397: ribonuclease H2 subunit B [K10744]
- 115877124: ribonuclease H2 subunit C [K10745]

The pathway described above: DNA replication - Sitophilus oryzae (rice weevil)
KEGG pathway soy03030
Class: Genetic Information Processing > Replication and repair

A complex network of interacting proteins and enzymes is required for DNA replication. Generally, DNA replication follows a multistep enzymatic pathway. At the DNA replication fork, a DNA helicase (DnaB or MCM complex) precedes the DNA synthetic machinery and unwinds the duplex parental DNA in cooperation with the SSB or RPA. On the leading strand, replication occurs continuously in a 5 to 3 direction, whereas on the lagging strand, DNA replication occurs discontinuously by synthesis and joining of short Okazaki fragments. In prokaryotes, the leading strand replication apparatus consists of a DNA polymerase (pol III core), a sliding clamp (beta), and a clamp loader (gamma delta complex). The DNA primase (DnaG) is needed to form RNA primers. Normally, during replication of the lagging-strand DNA template, an RNA primer is removed either by an RNase H or by the 5 to 3 exonuclease activity of DNA pol I, and the DNA ligase joins the Okazaki fragments. In eukaryotes, three DNA polymerases (alpha, delta, and epsilon) have been identified. DNA primase forms a permanent complex with DNA polymerase alpha. PCNA and RFC function as a clamp and a clamp loader. FEN 1 and RNase H1 remove the RNA from the Okazaki fragments and DNA ligase I joins the DNA.
